2026100.4 (emmamglass/Gardnerella_Pangenome): Fatty acid biosynthesis
Organism: Gardnerella kenyensis
36 reactions and 5 genes.
The model file names no subsystems; reactions are grouped by the subsystem or pathway that their identifiers have in BiGG, VMH, KEGG or MetaCyc, so a group may be only a fragment of its pathway.
Gene identifiers with a prefix, such as gva:HMPREF0424_0949, appear to be sequence matches in KEGG and can belong to other species.

1. Acyl-Coenzyme A Ligase, EC 6.2.1.3
   Palmitate + ATP + CoA => Palmitoyl-CoA + PPi + AMP + H+  (cytosol)
   Genes: gva:HMPREF0424_0949 or gva:HMPREF0424_0812 or gva:HMPREF0424_0860

2. ACCOACr, EC 6.4.1.2
   ATP + Acetyl-CoA + H2CO3 => Malonyl-CoA + ADP + Phosphate + H+  (cytosol)
   Genes: gva:HMPREF0424_1199

3. FabD, EC 2.3.1.39, 2.3.1.85, 2.3.1.86
   H+ + Malonyl-CoA + ACP <=> CoA + Malonyl-acyl-carrierprotein-  (cytosol)
   Genes: gva:HMPREF0424_1197

4. 3-oxoacyl-[acyl-carrier-protein] synthase, EC 2.3.1.179, 2.3.1.180, 2.3.1.41
   Myristoyl-ACP + Malonyl-acyl-carrierprotein- <=> 3-oxohexadecanoyl-acp + CO2 + ACP  (cytosol)
   Genes: gva:HMPREF0424_1197

5. (3R)-3-Hydroxypalmitoyl-[acyl-carrier-protein]:NADP+ oxidoreductase, EC 1.1.1.100, 2.3.1.85, 2.3.1.86
   R-3-hydroxypalmitoyl-acyl-carrierprotein- + NADP + 2 H+ <=> NADPH + 3-oxohexadecanoyl-acp  (cytosol)
   Genes: gva:HMPREF0424_1197

6. Acetoacetyl-[Acyl-Carrier Protein] Synthase, EC 2.3.1.179, 2.3.1.180, 2.3.1.41
   Acetyl-ACP + Malonyl-acyl-carrierprotein- <=> Acetoacetyl-ACP + CO2 + ACP  (cytosol)
   Genes: gva:HMPREF0424_1197

7. (3R)-3-Hydroxybutanoyl-[acyl-carrier protein]:NADP+ oxidoreductase, EC 1.1.1.100, 2.3.1.85, 2.3.1.86
   (R)-3-Hydroxybutanoyl-[acyl-carrier protein] + NADP <=> NADPH + Acetoacetyl-ACP  (cytosol)
   Genes: gva:HMPREF0424_1197

8. 3-Oxoacyl-[Acyl-Carrier-Protein] Synthase Homolog, EC 2.3.1.-, 2.3.1.179, 2.3.1.41
   hexadecanoyl-acp + H+ + Malonyl-acyl-carrierprotein- <=> 3-Oxostearoyl-[acp] + CO2 + ACP  (cytosol)
   Genes: gva:HMPREF0424_1197

9. Beta-Ketoacyl-Acp Synthetase, EC 2.3.1.179, 2.3.1.180, 2.3.1.41
   Dodecanoyl-ACP + Malonyl-acyl-carrierprotein- <=> CO2 + 3-oxotetradecanoyl-acp + ACP  (cytosol)
   Genes: gva:HMPREF0424_1197

10. 3-Oxo-Meristoyl-[Acyl-Carrier Protein] Reductase, EC 1.1.1.100, 2.3.1.85, 2.3.1.86
   HMA + NADP <=> 3-oxotetradecanoyl-acp + NADPH  (cytosol)
   Genes: gva:HMPREF0424_1197

11. 3-oxo-dodecanoyl-[acyl-carrier protein] synthase, EC 2.3.1.179, 2.3.1.180, 2.3.1.41
   Decanoyl-ACP + Malonyl-acyl-carrierprotein- <=> CO2 + 3-oxododecanoyl-acp + ACP  (cytosol)
   Genes: gva:HMPREF0424_1197

12. 3-Oxo-Dodecanoyl-[Acyl-Carrier Protein] Reductase, EC 1.1.1.100, 2.3.1.85, 2.3.1.86
   D-3-Hydroxydodecanoyl-[acp] + NADP <=> 3-oxododecanoyl-acp + NADPH  (cytosol)
   Genes: gva:HMPREF0424_1197

13. 3-oxo-decanoyl-[acyl-carrier protein] synthase, EC 2.3.1.179, 2.3.1.180, 2.3.1.41
   Octanoyl-ACP + Malonyl-acyl-carrierprotein- <=> 3-oxodecanoyl-acp + CO2 + ACP  (cytosol)
   Genes: gva:HMPREF0424_1197

14. (3R)-3-Hydroxydecanoyl-[acyl-carrier-protein]:NADP+ oxidoreductase, EC 1.1.1.100, 2.3.1.85, 2.3.1.86
   (R)-3-Hydroxydecanoyl-[acyl-carrier protein] + NADP <=> NADPH + H+ + 3-oxodecanoyl-acp  (cytosol)
   Genes: gva:HMPREF0424_1197

15. 3-oxoacyl-[acyl-carrier-protein] synthase III, beta-ketoacyl-ACP synthase III / 3-ketoacyl-acyl carrier protein synthase III (KAS III), EC 2.3.1.179, 2.3.1.180, 2.3.1.38
   Acetyl-CoA + ACP <=> CoA + Acetyl-ACP  (cytosol)
   Genes: gva:HMPREF0424_1197

16. 3-oxo-hexanoyl-[acyl-carrier protein] synthase, EC 2.3.1.179, 2.3.1.180, 2.3.1.41
   Butyryl-ACP + Malonyl-acyl-carrierprotein- <=> 3-Oxohexanoyl-[acp] + CO2 + ACP  (cytosol)
   Genes: gva:HMPREF0424_1197

17. 3-Hydroxyhexanoyl-[Acyl-Carrier Protein] Reductase, EC 1.1.1.100, 2.3.1.85, 2.3.1.86
   NADP + D-3-Hydroxyhexanoyl-[acp] <=> NADPH + 3-Oxohexanoyl-[acp]  (cytosol)
   Genes: gva:HMPREF0424_1197

18. 3-oxo-octanoyl-[acyl-carrier protein] synthase, EC 2.3.1.179, 2.3.1.180, 2.3.1.41
   H+ + Hexanoyl-ACP + Malonyl-acyl-carrierprotein- <=> CO2 + 3-oxooctanoyl-acp + ACP  (cytosol)
   Genes: gva:HMPREF0424_1197

19. (3R)-3-Hydroxyoctanoyl-[acyl-carrier-protein]:NADP+ oxidoreductase, EC 1.1.1.100, 2.3.1.85, 2.3.1.86
   (R)-3-Hydroxyoctanoyl-[acyl-carrier protein] + NADP <=> 3-oxooctanoyl-acp + NADPH + H+  (cytosol)
   Genes: gva:HMPREF0424_1197

20. 3-oxoacyl-[acyl-carrier-protein] reductase, EC 1.1.1.100
   NADPH + H+ + 3-Oxostearoyl-[acp] <=> NADP + 3-Hydroxystearoyl-[acp]  (cytosol)
   Genes: gva:HMPREF0424_1197

21. 3-Hydroxyacyl-Thioester Dehydratase, EC 4.2.1.-
   3-Hydroxystearoyl-[acp] <=> (2E)-Octadecenoyl-[acp] + H2O  (cytosol)
   Genes: gva:HMPREF0424_1197

22. Trans-Octadec-2-Enoyl-[Acyl-Carrier-Protein] Reductase, EC 1.3.1.-, 1.3.1.9
   Stearoyl-[acyl-carrier protein] + NAD <=> NADH + H+ + (2E)-Octadecenoyl-[acp]  (cytosol)
   Genes: gva:HMPREF0424_1197

23. Trans Dodec-2-Enoyl-[Acp] Reductase, EC 1.3.1.9, 2.3.1.86
   Dodecanoyl-ACP + NAD <=> (2E)-Dodecenoyl-[acp] + NADH + 2 H+  (cytosol)
   Genes: gva:HMPREF0424_1197

24. Fatty-Acid Synthase, EC 2.3.1.85, 2.3.1.86, 4.2.1.58
   D-3-Hydroxydodecanoyl-[acp] <=> H2O + (2E)-Dodecenoyl-[acp]  (cytosol)
   Genes: gva:HMPREF0424_1197

25. 2enoyl-acp reductase (c10:0), EC 1.3.1.9, 2.3.1.86
   Decanoyl-ACP + NAD <=> (2E)-Decenoyl-[acp] + NADH + 2 H+  (cytosol)
   Genes: gva:HMPREF0424_1197

26. Fatty-Acid Synthase, EC 2.3.1.85, 2.3.1.86, 4.2.1.58
   (R)-3-Hydroxydecanoyl-[acyl-carrier protein] <=> H2O + H+ + (2E)-Decenoyl-[acp]  (cytosol)
   Genes: gva:HMPREF0424_1197

27. Fatty-Acid Synthase, EC 2.3.1.85, 2.3.1.86, 4.2.1.58
   (R)-3-Hydroxyoctanoyl-[acyl-carrier protein] <=> (2E)-Octenoyl-[acp] + H2O  (cytosol)
   Genes: gva:HMPREF0424_1197

28. Trans Oct-2-Enoyl-[Acp] Reductase, EC 1.3.1.9, 2.3.1.86
   Octanoyl-ACP + NAD <=> NADH + H+ + (2E)-Octenoyl-[acp]  (cytosol)
   Genes: gva:HMPREF0424_1197

29. Fatty-Acid Synthase, EC 2.3.1.85, 2.3.1.86, 4.2.1.59
   HMA <=> (2E)-Tetradecenoyl-[acp] + H2O  (cytosol)
   Genes: gva:HMPREF0424_1197

30. C-acyltransferase(decarboxylating, oxoacyl- and enoyl-reducing), EC 1.3.1.9, 2.3.1.86
   NAD + Myristoyl-ACP <=> NADH + 2 H+ + (2E)-Tetradecenoyl-[acp]  (cytosol)
   Genes: gva:HMPREF0424_1197

31. 2enoyl-acp reductase (c16:0), EC 1.3.1.9, 2.3.1.86
   NAD + hexadecanoyl-acp <=> (2E)-Hexadecenoyl-[acp] + NADH + H+  (cytosol)
   Genes: gva:HMPREF0424_1197

32. Fatty-Acid Synthase, EC 2.3.1.85, 2.3.1.86, 4.2.1.61
   2 H+ + R-3-hydroxypalmitoyl-acyl-carrierprotein- <=> H2O + (2E)-Hexadecenoyl-[acp]  (cytosol)
   Genes: gva:HMPREF0424_1197

33. Trans Hex-2-Enoyl-[Acp]-Reductase, EC 1.3.1.9, 2.3.1.86
   Hexanoyl-ACP + NAD <=> (2E)-Hexenoyl-[acp] + NADH + H+  (cytosol)
   Genes: gva:HMPREF0424_1197

34. Fatty-Acid Synthase, EC 2.3.1.85, 2.3.1.86, 4.2.1.58
   D-3-Hydroxyhexanoyl-[acp] <=> H2O + (2E)-Hexenoyl-[acp]  (cytosol)
   Genes: gva:HMPREF0424_1197

35. 2enoyl-acp reductase (c4:0), EC 1.3.1.9, 2.3.1.86
   Butyryl-ACP + NAD <=> But-2-enoyl-[acyl-carrier protein] + NADH + 2 H+  (cytosol)
   Genes: gva:HMPREF0424_1197

36. Crotonoyl-[Acyl-Carrier-Protein] Hydratase, EC 4.2.1.58
   (R)-3-Hydroxybutanoyl-[acyl-carrier protein] <=> H2O + But-2-enoyl-[acyl-carrier protein]  (cytosol)
   Genes: gva:HMPREF0424_1197

Genes: gva:HMPREF0424_0949, gva:HMPREF0424_0812, gva:HMPREF0424_0860, gva:HMPREF0424_1199, gva:HMPREF0424_1197